Polycomb repressive complex - Amaranthus tricolor (tampala)
KEGG pathway atri03083
Organism: Amaranthus tricolor (tampala) (Eukaryotes > Plants > Eudicots > Amaranth family)
The steps and any description are KEGG's general ones. This genome's genes are matched to them by orthology.
Class: Genetic Information Processing > Chromosome

[Genes]
- 130797594: histone-lysine N-methyltransferase EZ3 isoform X1 [K11430; EC 2.1.1.356]
- 130818299: polycomb group protein FIE1 isoform X1 [K11462]
- 130805242: WD-40 repeat-containing protein MSI2-like [K10752]
- 130797817: WD-40 repeat-containing protein MSI1 [K10752]
- 130827906: WD-40 repeat-containing protein MSI4-like [K10752]
- 130815135: WD-40 repeat-containing protein MSI4-like [K10752]
- 130826024: probable UDP-N-acetylglucosamine--peptide N-acetylglucosaminyltransferase SEC isoform X1 [K09667; EC 2.4.1.255]
- 130799173: probable UDP-N-acetylglucosamine--peptide N-acetylglucosaminyltransferase SPINDLY [K09667; EC 2.4.1.255]
- 130804593: putative E3 ubiquitin-protein ligase RING1a isoform X1 [K10695; EC 2.3.2.27]
- 130815927: putative E3 ubiquitin-protein ligase RING1a [K10695; EC 2.3.2.27]
- 130805085: ubiquitin-conjugating enzyme E2 28 [K06689; EC 2.3.2.23]
- 130823895: ubiquitin-conjugating enzyme E2 8-like [K06689; EC 2.3.2.23]
- 130825711: ubiquitin-conjugating enzyme E2 28-like [K06689; EC 2.3.2.23]
- 130811398: ubiquitin-conjugating enzyme E2 28 [K06689; EC 2.3.2.23]
- 130813970: ubiquitin-conjugating enzyme E2-17 kDa-like isoform X1 [K06689; EC 2.3.2.23]
- 130798819: ubiquitin-conjugating enzyme E2 10-like [K06689; EC 2.3.2.23]
- 130801345: ubiquitin-conjugating enzyme E2-17 kDa-like [K06689; EC 2.3.2.23]
- 130827464: ubiquitin-conjugating enzyme E2-17 kDa-like isoform X1 [K06689; EC 2.3.2.23]
- 130825748: ubiquitin carboxyl-terminal hydrolase 2 [K11844; EC 3.4.19.12]
- 130805248: SKP1-like protein 1B [K03094]
- 130820279: SKP1-like protein 1B [K03094]
- 130805550: SKP1-like protein 1 [K03094]
- 130820583: SKP1-like protein 12 [K03094]
- 130821136: SKP1-like protein 12 [K03094]
- 130806249: SKP1-like protein 13 [K03094]
- 130823236: SKP1-like protein 7 [K03094]
- 130823237: SKP1-like protein 7 [K03094]
- 130823239: SKP1-like protein 7 [K03094]
- 130823240: SKP1-like protein 7 [K03094]
- 130823241: SKP1-like protein 7 [K03094]
- 130823244: SKP1-like protein 11 [K03094]
- 130823733: SKP1-like protein 14 [K03094]
- 130809328: SKP1-like protein 1B [K03094]
- 130798716: SKP1-like protein 1A [K03094]
- 130816097: SKP1-like protein 12 [K03094]
- 130816114: SKP1-like protein 12 [K03094]
- 130816169: SKP1-like protein 12 [K03094]
- 130816292: SKP1-like protein 12 [K03094]
- 130816334: SKP1-like protein 12 [K03094]
- 130827864: ubiquitin C-terminal hydrolase 12-like [K11838; EC 3.4.19.12]
- 130814218: ubiquitin C-terminal hydrolase 12-like [K11838; EC 3.4.19.12]
- 130804467: ubiquitin C-terminal hydrolase 12-like [K11838; EC 3.4.19.12]
- 130810334: putative casein kinase II subunit beta-4 isoform X1 [K03115]
- 130799664: casein kinase II subunit beta-1-like [K03115]
- 130801664: casein kinase II subunit beta-1-like [K03115]
- 130805255: protein TRANSPARENT TESTA GLABRA 1 [K11805]
- 130809181: WD repeat-containing protein LWD1-like [K11805]
- 130805595: uncharacterized protein LOC130805595 isoform X1 [K14827]
- 130827899: histone acetyltransferase HAC1-like isoform X1 [K04498; EC 2.3.1.48]
- 130814041: histone acetyltransferase HAC1-like isoform X1 [K04498; EC 2.3.1.48]
- 130797482: transcription factor-like protein DPB [K04683]
- 130800184: transcription factor-like protein DPB [K04683]
- 130797047: COMPASS-like H3K4 histone methylase component WDR5A [K14963]
- 130798500: COMPASS-like H3K4 histone methylase component WDR5B [K14963]
- 130823111: histone deacetylase 9 isoform X1 [K06067; EC 3.5.1.98]
- 130797331: histone deacetylase 19 isoform X1 [K06067; EC 3.5.1.98]
- 130798287: histone deacetylase 6-like [K06067; EC 3.5.1.98]
